3-deoxy-D-manno-octulosonate biosynthesis in Tistrella mobilis KA081020-065

Class: Carbohydrate biosynthesis. Proteins placed by automatic annotation (unreviewed entries).

Sub-pathway: 3-deoxy-D-manno-octulosonate from D-ribulose 5-phosphate
Step 2 of 3: 3-deoxy-8-phosphooctulonate synthase (EC 2.5.1.55). Genes: kdsA (TMO_1747, I3TLE8)
  D-arabinose 5-phosphate + phosphoenolpyruvate + H2O = 3-deoxy-alpha-D-manno-2-octulosonate-8-phosphate + phosphate [RHEA:14053]
